UDP-alpha-D-glucuronate biosynthesis in Rubrivivax rivuli

Class: Nucleotide-sugar biosynthesis. Proteins placed by automatic annotation (unreviewed entries).

Sub-pathway: UDP-alpha-D-glucuronate from UDP-alpha-D-glucose
Step 1 of 1: UDP-glucose 6-dehydrogenase (EC 1.1.1.22). Genes: EOE66_08605 (A0A437RMH2), EOE66_04525 (A0A437RSV6)
  UDP-alpha-D-glucose + 2 NAD(+) + H2O = UDP-alpha-D-glucuronate + 2 NADH + 3 H(+) [RHEA:23596]
